Tyrosine metabolism - Sphingosinithalassobacter sp. LHW66-3
KEGG pathway splw00350
Organism: Sphingosinithalassobacter sp. LHW66-3 (Prokaryotes > Bacteria > Alphaproteobacteria > Sphingosinithalassobacter)
Derived from the reference map by orthology, which does not show that the pathway is active here.
Only part of this genome's gene assignments is listed here.
Class: Metabolism > Amino acid metabolism

## Reactions
- L-Tyrosine <=> 3-(4-Hydroxyphenyl)pyruvate. L-Tyrosine + 2-Oxoglutarate <=> 3-(4-Hydroxyphenyl)pyruvate + L-Glutamate (R00734, EC 2.6.1.9). Catalysed by histidinol-phosphate aminotransferase: hisC (ACQ450_10600).
